A KEGG organism pathway
Organism: Syntrophotalea carbinolica (Prokaryotes > Bacteria > Thermodesulfobacteriota > Syntrophotalea)
The steps and any description are KEGG's general ones. This genome's genes are matched to them by orthology.

[Reactions]
  D-Glucose 1-phosphate => dTDP-glucose. dTTP + D-Glucose 1-phosphate <=> Diphosphate + dTDP-glucose (R02328, EC 2.7.7.24). Catalysed by glucose-1-phosphate thymidylyltransferase: Pcar_0276, rmlA (Pcar_2595).
  dTDP-glucose => dTDP-4-oxo-6-deoxy-D-glucose. dTDP-glucose <=> dTDP-4-oxo-6-deoxy-D-glucose + H2O (R06513, EC 4.2.1.46). Catalysed by dTDP-glucose 4,6-dehydratase: rmlB (Pcar_2593).

Name of this pathway: Acarbose and validamycin biosynthesis - Syntrophotalea carbinolica
KEGG pathway pca00525
Class: Metabolism > Biosynthesis of other secondary metabolites
